IMP biosynthesis via salvage pathway in Diutina rugosa

Class: Purine metabolism. Proteins placed by automatic annotation (unreviewed entries).

Other members. Genes: DIURU_001353 (A0A642UUS2)
